Glyoxylate and dicarboxylate metabolism in Brevundimonas bacteroides DSM 4726
Subsystem of AGORA2 Brevundimonas bacteroides DSM 4726, a genome-scale metabolic model of Brevundimonas bacteroides DSM 4726, version 2.01. It holds 12 reactions and 7 genes.

- (R)-3-hydroxybutanoyl-CoA(4-) + NADP+ <-> Acetoacetyl-CoA + H+ + NADPH in the cytosol. (R)-3-Hydroxybutanoyl-CoA:NADP+ oxidoreductase, encoded by g.240103.CDS.497 or g.240103.CDS.497. MetaNetX MNXR11014.
- CoA + H+ + L-malate <-> Acetyl-CoA + glyoxylate + H2O in the cytosol. Glyoxylate synthase, reversible (EC 2.3.3.9), encoded by g.240103.CDS.364. MetaNetX MNXR3388.
- glyoxylate + H2O + NAD+ -> 2 H+ + NADH + oxalate(2-) in the cytosol. Glyoxylate Oxidase, encoded by g.240103.CDS.603. MetaNetX MNXR100304.
- glyoxylate + H+ + NADH -> glycolate + NAD+ in the cytosol. Glycolate dehydrogenase (NAD) (EC 1.1.1.26), encoded by (g.240103.CDS.1400 and g.240103.CDS.1400) or g.240103.CDS.1400. MetaNetX MNXR2759.
- glycolate + O2 -> glyoxylate + Hydrogen peroxide in the cytosol. Glycolate oxidase (EC 1.1.3.15), encoded by g.240103.CDS.737 and unknown gene. Rhea 25314; KEGG R00475; MetaNetX MNXR100338.
- glyoxylate + H+ + NADPH -> glycolate + NADP+ in the cytosol. Glycolate Dehydrogenase (NADP) (EC 1.1.1.79), encoded by g.240103.CDS.1400 and g.240103.CDS.1400. Rhea 10995; KEGG R00465; MetaNetX MNXR100332.
- glycolate + Ubiquinone-8 -> glyoxylate + Ubiquinol-8 in the cytosol. Glycolate oxidase (EC 1.1.3.15), encoded by g.240103.CDS.737 and unknown genes. MetaNetX MNXR55600.
- glycolate + Menaquinone 8 -> glyoxylate + Menaquinol 8 in the cytosol. Glycolate oxidase (EC 1.1.3.15), encoded by unknown genes and g.240103.CDS.737. MetaNetX MNXR69173.
- 2-Demethylmenaquinone 8 + glycolate -> 2-Demethylmenaquinol 8 + glyoxylate in the cytosol. Glycolate oxidase (EC 1.1.3.15), encoded by unknown genes and g.240103.CDS.737. MetaNetX MNXR69174.
- 2-phosphonatoglycolate(3-) + H2O -> glycolate + phosphate in the cytosol. Phosphoglycolate Phosphatase (EC 3.1.3.18), encoded by g.240103.CDS.697. MetaNetX MNXR4193.
- 2-Hydroxy-3-oxopropanoate + H+ + NADH -> D-glycerate + NAD+ in the cytosol. tartronate semialdehyde reductase irreversible, encoded by g.240103.CDS.1725 or g.240103.CDS.1725.
- 2-Hydroxy-3-oxopropanoate + H+ + NADPH <-> D-glycerate + NADP+ in the cytosol. tartronate semialdehyde reductase, NADP (EC 1.1.1.60), encoded by g.240103.CDS.1725 or g.240103.CDS.1725. MetaNetX MNXR6034.